A KEGG organism pathway
Organism: Jonesia denitrificans (Prokaryotes > Bacteria > Actinomycetota > Jonesia)
The steps and any description are KEGG's general ones. This genome's genes are matched to them by orthology.

Reactions:
L-Selenocysteine => L-Alanine + Hydrogen selenide. L-Selenocysteine + Reduced acceptor <=> Hydrogen selenide + L-Alanine + Acceptor (R03599, EC 4.4.1.16). Catalysed by cysteine desulfurase / selenocysteine lyase: Jden_1144.
Selenate => Adenylyl selenate. ATP + Selenate <=> Diphosphate + Adenylyl selenate (R04929, EC 2.7.7.4). Catalysed by sulfate adenylyltransferase subunit 1: Jden_0659; sulfate adenylyltransferase subunit 2: Jden_0660.
L-Selenocysteine => L-Selenocystathionine. O-Phosphorylhomoserine + L-Selenocysteine <=> L-Selenocystathionine + Orthophosphate (R04944, EC 2.5.1.48). Catalysed by cystathionine gamma-synthase: Jden_1681.
L-Selenocystathionine => Selenohomocysteine. L-Selenocystathionine + H2O <=> Selenohomocysteine + Ammonia + Pyruvate (R04941, EC 4.4.1.13). Catalysed by cysteine-S-conjugate beta-lyase: Jden_2509.
Selenohomocysteine => L-Selenomethionine. Selenohomocysteine + 5-Methyltetrahydropteroyltri-L-glutamate <=> L-Selenomethionine + Tetrahydropteroyltri-L-glutamate (R09365, EC 2.1.1.13, 2.1.1.14). Catalysed by 5-methyltetrahydrofolate--homocysteine methyltransferase: Jden_1418; 5-methyltetrahydropteroyltriglutamate--homocysteine methyltransferase: Jden_0189, Jden_0200.
L-Selenomethionine => Selenomethionyl-tRNA(Met). ATP + L-Selenomethionine + tRNA(Met) <=> AMP + Diphosphate + Selenomethionyl-tRNA(Met) (R04773, EC 6.1.1.10). Catalysed by methionyl-tRNA synthetase: Jden_1957.
L-Selenocysteine => L-Selenocystathionine. O-Succinyl-L-homoserine + L-Selenocysteine <=> L-Selenocystathionine + Succinate (R04946, EC 2.5.1.48). Catalysed by cystathionine gamma-synthase: Jden_1681.
Selenite => Hydrogen selenide. Hydrogen selenide + 3 NADP+ + 3 H2O <=> Selenite + 3 NADPH + 5 H+ (R03596, EC 1.8.1.9). Catalysed by thioredoxin reductase (NADPH): Jden_2547.
Methylselenic acid => Methaneselenol. 2 NADPH + 2 H+ + Methylselenic acid <=> 2 NADP+ + 2 H2O + Methaneselenol (R09372, EC 1.8.1.9). Catalysed by thioredoxin reductase (NADPH): Jden_2547.

The pathway described above: Selenocompound metabolism - Jonesia denitrificans
KEGG pathway jde00450
Class: Metabolism > Metabolism of other amino acids
